Organism: Nocardioides pocheonensis. Proteins placed by automatic annotation (unreviewed entries).

Member: glycerol-3-phosphate dehydrogenase [NAD(P)(+)] (EC 1.1.1.94); glycerol-3-phosphate dehydrogenase (NAD(+)) (EC 1.1.1.8). Genes: gpsA (EFL26_06375, A0A3N0GTR0)
  sn-glycerol 3-phosphate + NAD(+) = dihydroxyacetone phosphate + NADH + H(+) [RHEA:11092]
  sn-glycerol 3-phosphate + NADP(+) = dihydroxyacetone phosphate + NADPH + H(+) [RHEA:11096]

Pathway: glycerophospholipid metabolism (membrane lipid metabolism) in Nocardioides pocheonensis.
